AMP biosynthesis via salvage pathway in Salinomyces thailandicus

Class: Purine metabolism. Proteins placed by automatic annotation (unreviewed entries).

Sub-pathway: AMP from adenine
Step 1 of 1: adenine phosphoribosyltransferase (EC 2.4.2.7). Genes: B0A50_06307 (A0A4U0TTB0)
  AMP + diphosphate = 5-phospho-alpha-D-ribose 1-diphosphate + adenine [RHEA:16609]

Not placed at a step:
Other members. Genes: B0A50_04783 (A0A4U0TXW7)
